# Rpl14
Organism: Mus musculus (translated from human by orthology)
Evidence: text mining, prediction, high-throughput screens or automatic expansion of pathway diagrams; not curated as such by hand
Identifier: Q9CR57
Protein name: Large ribosomal subunit protein eL14

Text-mined or predicted regulation:
1. Transcription factors without a cited paper, each regulates transcription of Rpl14: Cebpa, E2f4, Ets1, Fos, Foxa1, Hnf4a [PAZAR, DoRothEA confidence D]; E2f1 [JASPAR, PAZAR, DoRothEA confidence C]; Max, Myc, Nrf1 [ENCODE-proximal]; Pax6 [ReMap, DoRothEA confidence D]